Ent-kaurene biosynthesis

Organism: Oryza meridionalis
Source: Plant Reactome R-OME-1119348; GO: ent-kaurene biosynthetic process (GO:0033332)

Inferred computationally, by protein orthology, from the curated rice pathway; names of forms and residue numbers follow that pathway's proteins.

Parent pathway: Secondary metabolism

Steps in order:

Step 1: ent-copalyl diphosphate synthase
Inputs: geranylgeranyl diphosphate
Outputs: ent-copalyl diphosphate
Takes place in: plastid stroma
Catalyst: OMERI02G13150 [chloroplast], ent-copalyl diphosphate synthase activity (EC 5.5.1.13)
Where:
  geranylgeranyl diphosphate = 2-trans,6-trans,10-trans-geranylgeranyl diphosphate
  ent-copalyl diphosphate = 5beta,9alpha,10alpha-labda-8(20),13-dien-15-yl diphosphate
Leads to: step 2

Step 2: Ent-kaurene synthase
Inputs: ent-copalyl diphosphate [plastid stroma]
Outputs: PPi [chloroplast] + ent-kaur-16-ene [plastid stroma]
Catalyst: OMERI04G20620 [chloroplast], ent-kaurene synthase activity (EC 4.2.3.19)
Where:
  ent-kaur-16-ene = ent-kaurene

Participating genes (2): OMERI02G13150, OMERI04G20620